EMBL GEMs Bacillus acidiceler DSM 18954: Nucleotide Metabolism
Organism: Bacillus acidiceler DSM 18954
3 reactions and 3 genes.
The model file names no subsystems; reactions are grouped by the subsystem or pathway that their identifiers have in BiGG, VMH, KEGG or MetaCyc, so a group may be only a fragment of its pathway.

- AMP + Inorganic triphosphate <-> ADP + Diphosphate in the cytosol. Adenylate kinase (Inorganic triphosphate) (EC 2.7.4.3), encoded by B6K90_RS20515 [WP_088014597_1].
- CMP + H+ + H2O -> Ammonium + UMP in the cytosol. CMP deaminase (EC 3.5.4.12), encoded by B6K90_RS12660 [WP_088013137_1].
- ATP + Ammonium + UTP -> ADP + CTP + 2 H+ + Phosphate in the cytosol. CTP synthase  NH3 (EC 6.3.4.2), encoded by B6K90_RS09865 [WP_088012557_1].

Genes: B6K90_RS20515, B6K90_RS12660, B6K90_RS09865